alpha-Linolenic acid metabolism in unclassified Oscillibacter (metagenomic species pangenome msp_1143)
Subsystem of Gut microbiome atlas model msp_1143, a genome-scale metabolic model of unclassified Oscillibacter (metagenomic species pangenome msp_1143). It holds 3 reactions.
The model file names no subsystems; reactions are grouped by the subsystem or pathway that their identifiers have in BiGG, VMH, KEGG or MetaCyc, so a group may be only a fragment of its pathway.

- H2O + trans-2-Enoyl-OPC8-CoA → 3-Hydroxy-OPC8-CoA in the cytosol. rxn07679 (EC 4.2.1.17, 4.2.1.74), no gene assigned.
- H2O + trans-2-Enoyl-OPC6-CoA → 3-Hydroxy-OPC6-CoA in the cytosol. rxn07683 (EC 4.2.1.17, 4.2.1.74), no gene assigned.
- H2O + trans-2-Enoyl-OPC4-CoA → 3-Hydroxy-OPC4-CoA in the cytosol. rxn07687 (EC 4.2.1.17, 4.2.1.74), no gene assigned.